Fatty acid elongation in Flavobacterium frigidarium
Subsystem of Flavobacterium_frigidarium_A3_bc50_testmultiplegenomes (TheMEMOLab/SalmonMicrobialGenomeAtlas_SMGA), a genome-scale metabolic model of Flavobacterium frigidarium. It holds 18 reactions and 5 genes.
The model file names no subsystems; reactions are grouped by the subsystem or pathway that their identifiers have in BiGG, VMH, KEGG or MetaCyc, so a group may be only a fragment of its pathway.

1. butanoyl CoA acetyl CoA C butanoyltransferase (R_rxn00874), EC 2.3.1.16, 2.3.1.9
   Acetyl-CoA + Butanoyl-CoA <=> Coenzyme A + 3-Oxohexanoyl-CoA  (cytosol)
   Genes: Flavobacterium_frigidarium_A3_bc50__testmultiplegenomes.RAST.CDS.2235 or Flavobacterium_frigidarium_A3_bc50__testmultiplegenomes.RAST.CDS.1152

2. S hydroxyhexanoyl CoA NAD plus oxidoreductase (R_rxn03249), EC 1.1.1.211, 1.1.1.35
   Nicotinamide adenine dinucleotide + (S)-3-Hydroxyhexanoyl-CoA <=> H+ + Nicotinamide adenine dinucleotide - reduced + 3-Oxohexanoyl-CoA  (cytosol)
   Genes: Flavobacterium_frigidarium_A3_bc50__testmultiplegenomes.RAST.CDS.2245 or Flavobacterium_frigidarium_A3_bc50__testmultiplegenomes.RAST.CDS.1153

3. Octanoyl CoA acetyl CoA C acyltransferase (R_rxn02680), EC 2.3.1.16
   Acetyl-CoA + Octanoyl-CoA (n-C8:0CoA) <=> Coenzyme A + 3-Oxodecanoyl-CoA  (cytosol)
   Genes: Flavobacterium_frigidarium_A3_bc50__testmultiplegenomes.RAST.CDS.1152

4. S hydroxydecanoyl CoA NAD plus oxidoreductase (R_rxn03244), EC 1.1.1.211, 1.1.1.35
   Nicotinamide adenine dinucleotide + (S)-3-Hydroxydecanoyl-CoA <=> H+ + Nicotinamide adenine dinucleotide - reduced + 3-Oxodecanoyl-CoA  (cytosol)
   Genes: Flavobacterium_frigidarium_A3_bc50__testmultiplegenomes.RAST.CDS.1153

5. myristoyl CoA acetylCoA C myristoyltransferase (R_rxn02804), EC 2.3.1.155, 2.3.1.16
   Acetyl-CoA + Tetradecanoyl-CoA (n-C14:0CoA) <=> Coenzyme A + 3-Oxohexadecanoyl-CoA  (cytosol)
   Genes: Flavobacterium_frigidarium_A3_bc50__testmultiplegenomes.RAST.CDS.1152

6. S 3 Hydroxyhexadecanoyl CoA NAD plus oxidoreductase (R_rxn03239), EC 1.1.1.211, 1.1.1.35
   Nicotinamide adenine dinucleotide + (S)-3-Hydroxyhexadecanoyl-CoA <=> H+ + Nicotinamide adenine dinucleotide - reduced + 3-Oxohexadecanoyl-CoA  (cytosol)
   Genes: Flavobacterium_frigidarium_A3_bc50__testmultiplegenomes.RAST.CDS.1153

7. S 3 Hydroxydodecanoyl CoA hydro lyase (R_rxn02911), EC 4.2.1.17, 4.2.1.74
   (S)-3-Hydroxydodecanoyl-CoA <=> H2O + Trans-Dodec-2-enoyl-CoA  (cytosol)
   Genes: Flavobacterium_frigidarium_A3_bc50__testmultiplegenomes.RAST.CDS.223

8. S 3 Hydroxyhexadecanoyl CoA hydro lyase (R_rxn03240), EC 4.2.1.17, 4.2.1.74
   (S)-3-Hydroxyhexadecanoyl-CoA <=> H2O + Trans-Hexadec-2-enoyl-CoA  (cytosol)
   Genes: Flavobacterium_frigidarium_A3_bc50__testmultiplegenomes.RAST.CDS.223

9. S 3 Hydroxytetradecanoyl CoA hydro lyase (R_rxn03241), EC 4.2.1.17, 4.2.1.74
   (S)-3-Hydroxytetradecanoyl-CoA <=> H2O + Trans-Tetradec-2-enoyl-CoA  (cytosol)
   Genes: Flavobacterium_frigidarium_A3_bc50__testmultiplegenomes.RAST.CDS.223

10. S 3 hydroxydodecanoyl CoA NAD plus oxidoreductase (R_rxn03242), EC 1.1.1.211, 1.1.1.35
   Nicotinamide adenine dinucleotide + (S)-3-Hydroxydodecanoyl-CoA <=> H+ + Nicotinamide adenine dinucleotide - reduced + 3-Oxododecanoyl-CoA  (cytosol)
   Genes: Flavobacterium_frigidarium_A3_bc50__testmultiplegenomes.RAST.CDS.1153

11. Decanoyl CoA acetyl CoA C acyltransferase (R_rxn03243), EC 2.3.1.16
   Acetyl-CoA + Decanoyl-CoA (n-C10:0CoA) <=> Coenzyme A + 3-Oxododecanoyl-CoA  (cytosol)
   Genes: Flavobacterium_frigidarium_A3_bc50__testmultiplegenomes.RAST.CDS.1152

12. S Hydroxydecanoyl CoA hydro lyase (R_rxn03245), EC 4.2.1.17, 4.2.1.74
   (S)-3-Hydroxydecanoyl-CoA <=> H2O + Trans-Dec-2-enoyl-CoA  (cytosol)
   Genes: Flavobacterium_frigidarium_A3_bc50__testmultiplegenomes.RAST.CDS.223

13. S hydroxyoctanoyl CoA NAD plus oxidoreductase (R_rxn03246), EC 1.1.1.211, 1.1.1.35
   Nicotinamide adenine dinucleotide + (S)-3-Hydroxyoctanoyl-CoA <=> H+ + Nicotinamide adenine dinucleotide - reduced + 3-Oxooctanoyl-CoA  (cytosol)
   Genes: Flavobacterium_frigidarium_A3_bc50__testmultiplegenomes.RAST.CDS.1153

14. Hexanoyl CoA acetyl CoA C acyltransferase (R_rxn03248), EC 2.3.1.16
   Acetyl-CoA + Hexanoyl-CoA (n-C6:0CoA) <=> Coenzyme A + 3-Oxooctanoyl-CoA  (cytosol)
   Genes: Flavobacterium_frigidarium_A3_bc50__testmultiplegenomes.RAST.CDS.1152

15. S Hydroxyoctanoyl CoA hydro lyase (R_rxn03247), EC 4.2.1.17, 4.2.1.74
   (S)-3-Hydroxyoctanoyl-CoA <=> H2O + Trans-Oct-2-enoyl-CoA  (cytosol)
   Genes: Flavobacterium_frigidarium_A3_bc50__testmultiplegenomes.RAST.CDS.223

16. S Hydroxyhexanoyl CoA hydro lyase (R_rxn03250), EC 4.2.1.-, 4.2.1.17, 4.2.1.74
   (S)-3-Hydroxyhexanoyl-CoA <=> H2O + Trans-Hex-2-enoyl-CoA  (cytosol)
   Genes: Flavobacterium_frigidarium_A3_bc50__testmultiplegenomes.RAST.CDS.223

17. Lauroyl CoA acetyl CoA C acyltransferase (R_rxn06510), EC 2.3.1.16
   Acetyl-CoA + Dodecanoyl-CoA (n-C12:0CoA) => Coenzyme A + 3-Oxotetradecanoyl-CoA  (cytosol)
   Genes: unknown gene

18. S 3 Hydroxytetradecanoyl CoA NAD plus oxidoreductase (R_rxn06777), EC 1.1.1.211, 1.1.1.35
   Nicotinamide adenine dinucleotide + (S)-3-Hydroxytetradecanoyl-CoA <=> H+ + Nicotinamide adenine dinucleotide - reduced + 3-Oxotetradecanoyl-CoA  (cytosol)
   Genes: Flavobacterium_frigidarium_A3_bc50__testmultiplegenomes.RAST.CDS.1153